Organism: Paenibacillus rhizosphaerae. Proteins placed by automatic annotation (unreviewed entries).

Member: phosphatidylglycerol--prolipoprotein diacylglyceryl transferase (EC 2.5.1.145). Genes: lgt (BK138_23360, A0A1R1EKM7)
  L-cysteinyl-[prolipoprotein] + a 1,2-diacyl-sn-glycero-3-phospho-(1'-sn-glycerol) = an S-1,2-diacyl-sn-glyceryl-L-cysteinyl-[prolipoprotein] + sn-glycerol 1-phosphate + H(+) [RHEA:56712]

Pathway: lipoprotein biosynthesis (diacylglyceryl transfer) (protein modification) in Paenibacillus rhizosphaerae.
